# Amino sugar and nucleotide sugar metabolism - Mycobacterium canettii CIPT 140070017
KEGG pathway mcz00520
Organism: Mycobacterium canettii CIPT 140070017 (Prokaryotes > Bacteria > Actinomycetota > Mycobacterium)
Derived from the reference map by orthology, which does not show that the pathway is active here.
Class: Metabolism > Glycan biosynthesis and metabolism

UDP-MurNAc biosynthesis, Fru-6P => UDP-MurNAc (module M00995, complete in this genome)
1. D-Fructose 6-phosphate => D-Glucosamine 6-phosphate. L-Glutamine + D-Fructose 6-phosphate <=> L-Glutamate + D-Glucosamine 6-phosphate (R00768, EC 2.6.1.16). Catalysed by glutamine---fructose-6-phosphate transaminase (isomerizing): glmS (BN45_70093).
2. D-Glucosamine 6-phosphate <=> alpha-D-Glucosamine 1-phosphate. alpha-D-Glucosamine 1-phosphate <=> D-Glucosamine 6-phosphate (R02060, EC 5.4.2.10). Catalysed by phosphoglucosamine mutase: mrsA (BN45_70098).
3. alpha-D-Glucosamine 1-phosphate => N-Acetyl-alpha-D-glucosamine 1-phosphate. Acetyl-CoA + alpha-D-Glucosamine 1-phosphate <=> CoA + N-Acetyl-alpha-D-glucosamine 1-phosphate (R05332, EC 2.3.1.157). Catalysed by bifunctional UDP-N-acetylglucosamine pyrophosphorylase / glucosamine-1-phosphate N-acetyltransferase: glmU (BN45_30051).
4. N-Acetyl-alpha-D-glucosamine 1-phosphate => UDP-N-acetyl-alpha-D-glucosamine. UTP + N-Acetyl-alpha-D-glucosamine 1-phosphate <=> Diphosphate + UDP-N-acetyl-alpha-D-glucosamine (R00416, EC 2.7.7.23). Catalysed by bifunctional UDP-N-acetylglucosamine pyrophosphorylase / glucosamine-1-phosphate N-acetyltransferase: glmU.
5. UDP-N-acetyl-alpha-D-glucosamine => UDP-N-acetyl-3-(1-carboxyvinyl)-D-glucosamine. Phosphoenolpyruvate + UDP-N-acetyl-alpha-D-glucosamine <=> UDP-N-acetyl-3-(1-carboxyvinyl)-D-glucosamine + Orthophosphate (R00660, EC 2.5.1.7). Catalysed by UDP-N-acetylglucosamine 1-carboxyvinyltransferase: murA (BN45_30387).
6. UDP-N-acetyl-3-(1-carboxyvinyl)-D-glucosamine => UDP-N-acetylmuramate. UDP-N-acetylmuramate + NAD+ <=> UDP-N-acetyl-3-(1-carboxyvinyl)-D-glucosamine + NADH + H+ (R03191, EC 1.3.1.98). Catalysed by UDP-N-acetylmuramate dehydrogenase: murB (BN45_10532). Alternatively: UDP-N-acetylmuramate + NADP+ <=> UDP-N-acetyl-3-(1-carboxyvinyl)-D-glucosamine + NADPH + H+ (R03192, EC 1.3.1.98). Catalysed by UDP-N-acetylmuramate dehydrogenase: murB.

UDP-Glc biosynthesis, Glc => UDP-Glc (module M00549, complete in this genome)
1. alpha-D-Glucose => alpha-D-Glucose 6-phosphate. ATP + alpha-D-Glucose <=> ADP + alpha-D-Glucose 6-phosphate (R01786, EC 2.7.1.2). Catalysed by glucokinase: BN45_10744. Alternatively: Polyphosphate + alpha-D-Glucose <=> Polyphosphate + alpha-D-Glucose 6-phosphate (R02189, EC 2.7.1.63). Catalysed by polyphosphate glucokinase: ppgK (BN45_51081).
2. alpha-D-Glucose 6-phosphate <=> D-Glucose 1-phosphate. D-Glucose 1-phosphate <=> alpha-D-Glucose 6-phosphate (R00959, EC 5.4.2.2). Catalysed by phosphoglucomutase: pgm (BN45_60056).
3. D-Glucose 1-phosphate <=> UDP-glucose. UTP + D-Glucose 1-phosphate <=> Diphosphate + UDP-glucose (R00289, EC 2.7.7.9). Catalysed by UTP--glucose-1-phosphate uridylyltransferase: galU (BN45_30021).

GDP-Man biosynthesis, Fru-6P => GDP-Man (module M01000, complete in this genome)
1. D-Fructose 6-phosphate <=> D-Mannose 6-phosphate. D-Mannose 6-phosphate <=> D-Fructose 6-phosphate (R00772, EC 5.3.1.8). Catalysed by mannose-6-phosphate isomerase: manA (BN45_60284).
2. D-Mannose 6-phosphate <=> D-Mannose 1-phosphate (R01818, EC 5.4.2.8). Catalysed by phosphomannomutase: pmmA (BN45_60286), pmmB (BN45_60347).
3. D-Mannose 1-phosphate <=> GDP-mannose. GTP + D-Mannose 1-phosphate <=> Diphosphate + GDP-mannose (R00885, EC 2.7.7.13). Catalysed by mannose-1-phosphate guanylyltransferase: manB (BN45_60296).

UDP-Gal biosynthesis, Gal => UDP-Gal (module M00554, complete in this genome)
1. alpha-D-Galactose => alpha-D-Galactose 1-phosphate. ATP + alpha-D-Galactose <=> ADP + alpha-D-Galactose 1-phosphate (R01092, EC 2.7.1.6). Catalysed by galactokinase: galK (BN45_10706).
2. alpha-D-Galactose 1-phosphate <=> UDP-alpha-D-galactose. UDP-glucose + alpha-D-Galactose 1-phosphate <=> D-Glucose 1-phosphate + UDP-alpha-D-galactose (R00955, EC 2.7.7.12). Catalysed by UDPglucose--hexose-1-phosphate uridylyltransferase: galT (BN45_10705).

UDP-Galf biosynthesis, UDP-Glc => UDP-Galf (module M01004, complete in this genome)
1. UDP-glucose <=> UDP-alpha-D-galactose (R00291, EC 5.1.3.2). Catalysed by UDP-glucose 4-epimerase: galE (BN45_100146), galE (BN45_10554).
2. UDP-alpha-D-galactose <=> UDP-alpha-D-galactofuranose (R00505, EC 5.4.99.9). Catalysed by UDP-galactopyranose mutase: glf (BN45_110170).

Further reactions
* UDP-glucose => UDP-glucuronate. UDP-glucose + H2O + 2 NAD+ <=> UDP-glucuronate + 2 NADH + 2 H+ (R00286, EC 1.1.1.22). Catalysed by UDPglucose 6-dehydrogenase: rkpK (BN45_10354).
* N-Acetyl-D-glucosamine 6-phosphate => D-Glucosamine 6-phosphate. N-Acetyl-D-glucosamine 6-phosphate + H2O <=> D-Glucosamine 6-phosphate + Acetate (R02059, EC 3.5.1.25). Catalysed by N-acetylglucosamine-6-phosphate deacetylase: nagA (BN45_60376).
* Chitobiose => N-Acetyl-D-glucosamine. Chitobiose + H2O <=> 2 N-Acetyl-D-glucosamine (R00022, EC 3.2.1.52). Catalysed by beta-N-acetylhexosaminidase: lpqI (BN45_10262).
* alpha-D-Glucose 6-phosphate <=> beta-D-Fructose 6-phosphate (R02740, EC 5.3.1.9). Catalysed by glucose-6-phosphate isomerase: pgi (BN45_20251).
* alpha-D-Glucose 6-phosphate <=> D-Fructose 6-phosphate (R13199, EC 5.3.1.9). Catalysed by glucose-6-phosphate isomerase: pgi.
* D-Glucose 1-phosphate <=> ADP-glucose. ATP + D-Glucose 1-phosphate <=> Diphosphate + ADP-glucose (R00948, EC 2.7.7.27). Catalysed by glucose-1-phosphate adenylyltransferase: glgC (BN45_30275).
* D-Glucose 1-phosphate => dTDP-glucose. dTTP + D-Glucose 1-phosphate <=> Diphosphate + dTDP-glucose (R02328, EC 2.7.7.24). Catalysed by glucose-1-phosphate thymidylyltransferase: rmlA (BN45_10365).
* UDP-L-arabinose <=> UDP-L-arabinofuranose (R09009, EC 5.4.99.9). Catalysed by UDP-galactopyranose mutase: glf.

Modules complete in this genome
* UDP-Glc biosynthesis, Glc => UDP-Glc (M00549)
* UDP-Gal biosynthesis, Gal => UDP-Gal (M00554)
* UDP-GlcNAc biosynthesis, prokaryotes, Fru-6P => UDP-GlcNAc (M00909)
* UDP-MurNAc biosynthesis, Fru-6P => UDP-MurNAc (M00995)
* UDP-Galf biosynthesis, UDP-Glc => UDP-Galf (M01004)
* GDP-Man biosynthesis, Fru-6P => GDP-Man (M01000)
